Lipoprotein biosynthesis (signal peptide cleavage) in Nonomuraea fuscirosea

Class: Protein modification. Proteins placed by automatic annotation (unreviewed entries).

Other members. Genes: lspA (B0I32_128148, A0A2T0M7A6), lspA (B0I32_112167, A0A2T0MV27)
